Propanoate degradation in Rhodococcus pyridinivorans

Class: Organic acid metabolism. Proteins placed by automatic annotation (unreviewed entries).

Member: aconitate hydratase (EC 4.2.1.3); 2-methylisocitrate dehydratase (EC 4.2.1.99). Genes: INP59_07245 (A0A7M2XQI9), acnA (INP59_10955, A0A7M2XT08)
  citrate = D-threo-isocitrate [RHEA:10336]
  (2S,3R)-3-hydroxybutane-1,2,3-tricarboxylate = 2-methyl-cis-aconitate + H2O [RHEA:17941]
Member: 2-methylisocitrate dehydratase (EC 4.2.1.99). Genes: leuC (INP59_15160, A0A7T7RM85)
  (2S,3R)-3-hydroxybutane-1,2,3-tricarboxylate = 2-methyl-cis-aconitate + H2O [RHEA:17941]
